Purine and Pyrimidine Biosynthesis in Clostridium cellulosi
Subsystem of EMBL GEMs Clostridium cellulosi, a genome-scale metabolic model of Clostridium cellulosi. It holds 23 reactions and 21 genes.
The model file names no subsystems; reactions are grouped by the subsystem or pathway that their identifiers have in BiGG, VMH, KEGG or MetaCyc, so a group may be only a fragment of its pathway.

1. Adenylosuccinate synthase (ADSS), EC 6.3.4.4
   L-Aspartate + GTP + IMP → N6-(1,2-Dicarboxyethyl)-AMP + GDP + 2 H+ + Phosphate  (cytosol)
   Genes: WP_045085428.1

2. Adenylsuccinate lyase (ADSL1r), EC 4.3.2.2
   N6-(1,2-Dicarboxyethyl)-AMP ⇌ AMP + Fumarate  (cytosol)
   Genes: WP_045085069.1

3. Adenylosuccinate lyase (ADSL2r), EC 4.3.2.2
   (S)-2-[5-Amino-1-(5-phospho-D-ribosyl)imidazole-4-carboxamido]succinate ⇌ 5-Amino-1-(5-Phospho-D-ribosyl)imidazole-4-carboxamide + Fumarate  (cytosol)
   Genes: WP_045085069.1

4. Phosphoribosylaminoimidazolecarboxamide formyltransferase (AICART), EC 2.1.2.3
   10-Formyltetrahydrofolate + 5-Amino-1-(5-Phospho-D-ribosyl)imidazole-4-carboxamide ⇌ 5-Formamido-1-(5-phospho-D-ribosyl)imidazole-4-carboxamide + 5,6,7,8-Tetrahydrofolate  (cytosol)
   Genes: WP_045085915.1

5. IMP cyclohydrolase (IMPC), EC 3.5.4.10
   H2O + IMP ⇌ 5-Formamido-1-(5-phospho-D-ribosyl)imidazole-4-carboxamide  (cytosol)
   Genes: WP_045085915.1

6. Phosphoribosylglycinamide formyltransferase (GARFT), EC 2.1.2.2
   10-Formyltetrahydrofolate + N1-(5-Phospho-D-ribosyl)glycinamide ⇌ N2-Formyl-N1-(5-phospho-D-ribosyl)glycinamide + H+ + 5,6,7,8-Tetrahydrofolate  (cytosol)
   Genes: WP_045085241.1

7. Phosphoribosylformylglycinamidine synthase (PRFGS), EC 6.3.5.3
   ATP + N2-Formyl-N1-(5-phospho-D-ribosyl)glycinamide + L-Glutamine + H2O → ADP + 2-(Formamido)-N1-(5-phospho-D-ribosyl)acetamidine + L-Glutamate + H+ + Phosphate  (cytosol)
   Genes: WP_034836898.1

8. Phosphoribosylaminoimidazole synthase (PRAIS), EC 6.3.3.1
   ATP + 2-(Formamido)-N1-(5-phospho-D-ribosyl)acetamidine → ADP + 5-amino-1-(5-phospho-D-ribosyl)imidazole + 2 H+ + Phosphate  (cytosol)
   Genes: WP_045085240.1

9. Phosphoribosylaminoimidazole carboxylase (AIRC2), EC 6.3.4.18
   5-amino-1-(5-phospho-D-ribosyl)imidazole + ATP + Bicarbonate → 5-phosphoribosyl-5-carboxyaminoimidazole + ADP + H+ + Phosphate  (cytosol)
   Genes: WP_045085168.1

10. Phosphoribosylaminoimidazole carboxylase (mutase rxn) (AIRC3), EC 5.4.99.18
   5-amino-1-(5-phospho-D-ribosyl)imidazole-4-carboxylate ⇌ 5-phosphoribosyl-5-carboxyaminoimidazole  (cytosol)
   Genes: WP_034840377.1 or WP_045085168.1

11. Aspartate carbamoyltransferase (ASPCT), EC 2.1.3.2
   L-Aspartate + Carbamoyl phosphate → N-Carbamoyl-L-aspartate + H+ + Phosphate  (cytosol)

12. Dihydroorotase (DHORTS), EC 3.5.2.3
   (S)-Dihydroorotate + H2O ⇌ N-Carbamoyl-L-aspartate + H+  (cytosol)
   Genes: WP_045085464.1

13. CTP synthase (glutamine) (CTPS2), EC 6.3.4.2
   ATP + L-Glutamine + H2O + UTP → ADP + CTP + L-Glutamate + 2 H+ + Phosphate  (cytosol)
   Genes: WP_045085702.1

14. Dihydroorotic acid (menaquinone-8) (DHORD5)
   (S)-Dihydroorotate + Menaquinone 8 → Menaquinol 8 + Orotate  (cytosol)
   Genes: WP_034835664.1 and WP_045085467.1

15. Orotate phosphoribosyltransferase (ORPT), EC 2.4.2.10
   Orotidine 5'-phosphate + Diphosphate ⇌ Orotate + 5-Phospho-alpha-D-ribose 1-diphosphate  (cytosol)
   Genes: WP_045085735.1

16. Glutamine phosphoribosyldiphosphate amidotransferase (GLUPRT), EC 2.4.2.14
   L-Glutamine + H2O + 5-Phospho-alpha-D-ribose 1-diphosphate → L-Glutamate + Diphosphate + 5-Phospho-beta-D-ribosylamine  (cytosol)
   Genes: WP_045085239.1

17. Phosphoribosylglycinamide synthase (PRAGSr), EC 6.3.4.13
   ATP + Glycine + 5-Phospho-beta-D-ribosylamine ⇌ ADP + N1-(5-Phospho-D-ribosyl)glycinamide + H+ + Phosphate  (cytosol)
   Genes: WP_034840601.1

18. Dihydoorotic acid dehydrogenase  irreversible (DHORDi), EC 1.3.99.11
   (S)-Dihydroorotate + O2 → Hydrogen peroxide + Orotate  (cytosol)
   Genes: WP_034835664.1 and WP_045085467.1

19. IMP dehydrogenase (IMPD), EC 1.1.1.205
   H2O + IMP + NAD+ → H+ + NADH + Xanthosine 5'-phosphate  (cytosol)
   Genes: WP_034837708.1 or WP_034841992.1

20. GMP synthase (GMPS2), EC 6.3.5.2
   ATP + L-Glutamine + H2O + Xanthosine 5'-phosphate → AMP + L-Glutamate + GMP + 2 H+ + Diphosphate  (cytosol)
   Genes: WP_045085575.1

21. Guanylate kinase  GMPdATP (GK2), EC 2.7.4.8
   DATP + GMP ⇌ DADP + GDP  (cytosol)
   Genes: WP_045085585.1

22. Orotidine-5'-phosphate decarboxylase (OMPDC), EC 4.1.1.23
   H+ + Orotidine 5'-phosphate → CO2 + UMP  (cytosol)
   Genes: WP_045085465.1

23. Phosphoribosylaminoimidazolesuccinocarboxamide synthase (PRASCSi), EC 6.3.2.6
   5-amino-1-(5-phospho-D-ribosyl)imidazole-4-carboxylate + L-Aspartate + ATP → (S)-2-[5-Amino-1-(5-phospho-D-ribosyl)imidazole-4-carboxamido]succinate + ADP + H+ + Phosphate  (cytosol)
   Genes: WP_034840374.1